# Thhalv10021926m.g targets

Organism: Eutrema salsugineum
Source: PlantRegMap
Method: promoter scan with the factor's binding motif, no further support

Genes with the motif in their promoter (364):
Thhalv10029129m.g, Thhalv10028861m.g, Thhalv10010036m.g, Thhalv10028009m.g, Thhalv10008782m.g, Thhalv10000509m.g, Thhalv10023854m.g, Thhalv10018739m.g, Thhalv10010378m.g, Thhalv10022208m.g, Thhalv10002478m.g, Thhalv10007728m.g, Thhalv10017309m.g, Thhalv10018232m.g, Thhalv10006939m.g, Thhalv10022033m.g, Thhalv10012137m.g, Thhalv10022646m.g, Thhalv10028231m.g, Thhalv10009278m.g, Thhalv10019727m.g, Thhalv10000636m.g, Thhalv10027479m.g, Thhalv10003060m.g, Thhalv10003779m.g,
Thhalv10019591m.g, Thhalv10020569m.g, Thhalv10026582m.g, Thhalv10026628m.g, Thhalv10016838m.g, Thhalv10017997m.g, Thhalv10027694m.g, Thhalv10014127m.g, Thhalv10016107m.g, Thhalv10008009m.g, Thhalv10012835m.g, Thhalv10025174m.g, Thhalv10011987m.g, Thhalv10002437m.g, Thhalv10009483m.g, Thhalv10023881m.g, Thhalv10020238m.g, Thhalv10016575m.g, Thhalv10011844m.g, Thhalv10015905m.g, Thhalv10012604m.g, Thhalv10017733m.g, Thhalv10003397m.g, Thhalv10023729m.g, Thhalv10001007m.g,
Thhalv10025882m.g, Thhalv10006078m.g, Thhalv10015388m.g, Thhalv10008334m.g, Thhalv10022026m.g, Thhalv10002933m.g, Thhalv10025778m.g, Thhalv10008279m.g, Thhalv10023811m.g, Thhalv10020660m.g, Thhalv10017018m.g, Thhalv10026773m.g, Thhalv10024335m.g, Thhalv10019089m.g, Thhalv10016811m.g, Thhalv10023781m.g, Thhalv10010605m.g, Thhalv10001814m.g, Thhalv10011294m.g, Thhalv10001766m.g, Thhalv10016125m.g, Thhalv10022518m.g, Thhalv10008596m.g, Thhalv10004505m.g, Thhalv10005239m.g,
Thhalv10018656m.g, Thhalv10001491m.g, Thhalv10023678m.g, Thhalv10027364m.g, Thhalv10020530m.g, Thhalv10016888m.g, Thhalv10023883m.g, Thhalv10004082m.g, Thhalv10016226m.g, Thhalv10003324m.g, Thhalv10002461m.g, Thhalv10028706m.g, Thhalv10007633m.g, Thhalv10014694m.g, Thhalv10016893m.g, Thhalv10003639m.g, Thhalv10012110m.g, Thhalv10011492m.g, Thhalv10006403m.g, Thhalv10022606m.g, Thhalv10000146m.g, Thhalv10016603m.g, Thhalv10009730m.g, Thhalv10015909m.g, Thhalv10011840m.g,
Thhalv10007781m.g, Thhalv10020520m.g, Thhalv10025824m.g, Thhalv10026459m.g, Thhalv10021233m.g, Thhalv10005690m.g, Thhalv10027184m.g, Thhalv10017861m.g, Thhalv10003387m.g, Thhalv10013999m.g, Thhalv10000280m.g, Thhalv10018422m.g, Thhalv10012467m.g, Thhalv10027006m.g, Thhalv10028667m.g, Thhalv10001478m.g, Thhalv10013757m.g, Thhalv10024049m.g, Thhalv10001155m.g, Thhalv10005436m.g, Thhalv10015066m.g, Thhalv10011981m.g, Thhalv10005710m.g, Thhalv10005332m.g, Thhalv10000303m.g,
Thhalv10016277m.g, Thhalv10022021m.g, Thhalv10028048m.g, Thhalv10007924m.g, Thhalv10003298m.g, Thhalv10017515m.g, Thhalv10021339m.g, Thhalv10020778m.g, Thhalv10014743m.g, Thhalv10008592m.g, Thhalv10019557m.g, Thhalv10029210m.g, Thhalv10024374m.g, Thhalv10022030m.g, Thhalv10004662m.g, Thhalv10016632m.g, Thhalv10001895m.g, Thhalv10010060m.g, Thhalv10019032m.g, Thhalv10014586m.g, Thhalv10027727m.g, Thhalv10023573m.g, Thhalv10023371m.g, Thhalv10011582m.g, Thhalv10002543m.g,
Thhalv10001879m.g, Thhalv10016745m.g, Thhalv10015207m.g, Thhalv10011257m.g, Thhalv10004012m.g, Thhalv10022274m.g, Thhalv10001191m.g, Thhalv10007804m.g, Thhalv10025184m.g, Thhalv10020287m.g, Thhalv10018140m.g, Thhalv10003208m.g, Thhalv10023014m.g, Thhalv10009963m.g, Thhalv10021491m.g, Thhalv10008865m.g, Thhalv10004951m.g, Thhalv10011693m.g, Thhalv10024584m.g, Thhalv10004137m.g, Thhalv10007713m.g, Thhalv10007303m.g, Thhalv10018445m.g, Thhalv10007611m.g, Thhalv10027123m.g,
Thhalv10018092m.g, Thhalv10008359m.g, Thhalv10010280m.g, Thhalv10014574m.g, Thhalv10028827m.g, Thhalv10017630m.g, Thhalv10014152m.g, Thhalv10009203m.g, Thhalv10021774m.g, Thhalv10003719m.g, Thhalv10021128m.g, Thhalv10013508m.g, Thhalv10015958m.g, Thhalv10026552m.g, Thhalv10009744m.g, Thhalv10004155m.g, Thhalv10019698m.g, Thhalv10010279m.g, Thhalv10021245m.g, Thhalv10024322m.g, Thhalv10006010m.g, Thhalv10002919m.g, Thhalv10025208m.g, Thhalv10023574m.g, Thhalv10004655m.g,
Thhalv10023110m.g, Thhalv10023044m.g, Thhalv10024832m.g, Thhalv10013917m.g, Thhalv10008535m.g, Thhalv10000471m.g, Thhalv10000915m.g, Thhalv10023661m.g, Thhalv10017922m.g, Thhalv10013923m.g, Thhalv10002761m.g, Thhalv10000570m.g, Thhalv10008221m.g, Thhalv10006163m.g, Thhalv10016615m.g, Thhalv10004956m.g, Thhalv10009081m.g, Thhalv10019119m.g, Thhalv10022805m.g, Thhalv10003206m.g, Thhalv10018518m.g, Thhalv10019438m.g, Thhalv10009374m.g, Thhalv10006026m.g, Thhalv10000130m.g,
Thhalv10023004m.g, Thhalv10002981m.g, Thhalv10002951m.g, Thhalv10019154m.g, Thhalv10001948m.g, Thhalv10004290m.g, Thhalv10006061m.g, Thhalv10021594m.g, Thhalv10009581m.g, Thhalv10017206m.g, Thhalv10007432m.g, Thhalv10025391m.g, Thhalv10011819m.g, Thhalv10027812m.g, Thhalv10000134m.g, Thhalv10025045m.g, Thhalv10024854m.g, Thhalv10001508m.g, Thhalv10000039m.g, Thhalv10008902m.g, Thhalv10004294m.g, Thhalv10015879m.g, Thhalv10012622m.g, Thhalv10006428m.g, Thhalv10006524m.g,
Thhalv10018462m.g, Thhalv10003181m.g, Thhalv10011645m.g, Thhalv10017703m.g, Thhalv10013472m.g, Thhalv10025229m.g, Thhalv10013875m.g, Thhalv10011663m.g, Thhalv10021850m.g, Thhalv10028611m.g, Thhalv10004907m.g, Thhalv10000410m.g, Thhalv10006563m.g, Thhalv10013439m.g, Thhalv10010975m.g, Thhalv10023733m.g, Thhalv10010997m.g, Thhalv10009808m.g, Thhalv10016966m.g, Thhalv10000487m.g, Thhalv10019371m.g, Thhalv10008195m.g, Thhalv10012816m.g, Thhalv10014630m.g, Thhalv10005350m.g,
Thhalv10001488m.g, Thhalv10024780m.g, Thhalv10028842m.g, Thhalv10001643m.g, Thhalv10018815m.g, Thhalv10001133m.g, Thhalv10018912m.g, Thhalv10003119m.g, Thhalv10000352m.g, Thhalv10010932m.g, Thhalv10029494m.g, Thhalv10013937m.g, Thhalv10000313m.g, Thhalv10011998m.g, Thhalv10008691m.g, Thhalv10006885m.g, Thhalv10001024m.g, Thhalv10017056m.g, Thhalv10025933m.g, Thhalv10014262m.g, Thhalv10002501m.g, Thhalv10026389m.g, Thhalv10018870m.g, Thhalv10018755m.g, Thhalv10019112m.g,
Thhalv10002830m.g, Thhalv10020394m.g, Thhalv10010680m.g, Thhalv10000306m.g, Thhalv10017537m.g, Thhalv10009258m.g, Thhalv10007475m.g, Thhalv10029369m.g, Thhalv10000611m.g, Thhalv10005609m.g, Thhalv10012699m.g, Thhalv10017700m.g, Thhalv10028590m.g, Thhalv10016070m.g, Thhalv10014168m.g, Thhalv10022658m.g, Thhalv10008640m.g, Thhalv10017070m.g, Thhalv10024027m.g, Thhalv10003505m.g, Thhalv10021674m.g, Thhalv10012257m.g, Thhalv10005073m.g, Thhalv10015762m.g, Thhalv10018976m.g,
Thhalv10008310m.g, Thhalv10018116m.g, Thhalv10025073m.g, Thhalv10018662m.g, Thhalv10000942m.g, Thhalv10024544m.g, Thhalv10005644m.g, Thhalv10008348m.g, Thhalv10025875m.g, Thhalv10017581m.g, Thhalv10007889m.g, Thhalv10020322m.g, Thhalv10014871m.g, Thhalv10025974m.g, Thhalv10023657m.g, Thhalv10019690m.g, Thhalv10025693m.g, Thhalv10024340m.g, Thhalv10024806m.g, Thhalv10001222m.g, Thhalv10014382m.g, Thhalv10009162m.g, Thhalv10013849m.g, Thhalv10025317m.g, Thhalv10003270m.g,
Thhalv10009837m.g, Thhalv10028147m.g, Thhalv10009587m.g, Thhalv10013985m.g, Thhalv10027178m.g, Thhalv10012142m.g, Thhalv10018166m.g, Thhalv10021848m.g, Thhalv10000115m.g, Thhalv10010139m.g, Thhalv10014434m.g, Thhalv10019479m.g, Thhalv10011812m.g, Thhalv10011983m.g
